A KEGG organism pathway
Organism: Ahaetulla prasina (Asian vine snake) (Eukaryotes > Animals > Reptiles > Squamata)
Genes are placed on KEGG's reference pathway by orthology. The organism may not use every step.

[Genes]
* GET3 (131189796): ATPase GET3 isoform X1 [K01551; EC 7.3.2.7, 7.3.-.-]
* SRP14 (131187657): signal recognition particle subunit SRP14 [K03104]
* SRP19 (131190916): signal recognition particle subunit SRP19 [K03105]
* SRP54 (131187722): signal recognition particle subunit SRP54 isoform X1 [K03106; EC 3.6.5.4]
* SRP68 (131191610): signal recognition particle subunit SRP68 [K03107]
* SRP72 (131191839): signal recognition particle subunit SRP72 [K03108]
* SRP9 (131189360): signal recognition particle subunit SRP9 [K03109]
* OXA1L (131197352): YidC/Oxa1 family membrane protein insertase [K03217]
* 131198447: YidC/Oxa1 family membrane protein insertase [K03217]
* SEC61G (131198825): protein transport protein SEC61 subunit gamma and related proteins [K07342]
* SEC61B (131198496): protein transport protein SEC61 subunit beta [K09481]
* HSPA5 (131186232): endoplasmic reticulum chaperone BiP [K09490; EC 5.6.1.10]
* SEC63 (131193847): translocation protein SEC63 [K09540]
* IMMP1L (131186863): mitochondrial inner membrane protease subunit 1 [K09647; EC 3.4.21.-]
* IMMP2L (131202135): mitochondrial inner membrane protease subunit 2 [K09648; EC 3.4.21.-]
* SEC61A1 (131191148): protein transport protein SEC61 subunit alpha [K10956]
* SEC61A2 (131202129): protein transport protein SEC61 subunit alpha [K10956]
* SRPRB (131201431): signal recognition particle receptor subunit beta [K12272]
* SEC62 (131200486): translocation protein SEC62 [K12275]
* SPCS1 (131192979): signal peptidase complex subunit 1 [K12946; EC 3.4.-.-]
* SPCS2 (131199843): signal peptidase complex subunit 2 [K12947; EC 3.4.-.-]
* SPCS3 (131203362): signal peptidase complex subunit 3 [K12948; EC 3.4.-.-]
* SEC11A (131184877): signal peptidase complex catalytic subunit SEC11A [K13280; EC 3.4.21.89]
* 131187401: signal peptidase complex catalytic subunit SEC11C-like [K13280; EC 3.4.21.89]
* SEC11C (131191852): signal peptidase complex catalytic subunit SEC11C isoform X1 [K13280; EC 3.4.21.89]
* SRPRA (131203970): signal recognition particle receptor subunit alpha [K13431]
* SGTA (131188458): small glutamine-rich tetratricopeptide repeat-containing protein alpha [K16365]
* GET1 (131199150): tail-anchored protein insertion receptor [K22384]
* GET4 (131185270): Golgi to ER traffic protein 4 homolog isoform X1 [K23387]
* UBL4A (131192534): ubiquitin-like protein 4A isoform X1 [K23388]
* BAG6 (131191020): large proline-rich protein BAG6 isoform X1 [K23390]
* TMEM208 (131184343): SRP-independent targeting protein 2 [K27164]

This pathway is Protein export - Ahaetulla prasina (Asian vine snake).
KEGG pathway apri03060
Class: Genetic Information Processing > Folding, sorting and degradation
